Carnitine biosynthesis in Aspergillus chevalieri

Class: Amine and polyamine biosynthesis. Proteins placed by automatic annotation (unreviewed entries).

Member: trimethyllysine dioxygenase (EC 1.14.11.8). Genes: ACHE_11086S (A0A7R7VFH0)
  N(6),N(6),N(6)-trimethyl-L-lysine + 2-oxoglutarate + O2 = (3S)-3-hydroxy-N(6),N(6),N(6)-trimethyl-L-lysine + succinate + CO2 [RHEA:14181]
